Protein lipoylation via endogenous pathway in Chimaeribacter arupi

Class: Protein modification. Proteins placed by automatic annotation (unreviewed entries).

Sub-pathway: protein N(6)-(lipoyl)lysine from octanoyl-[acyl-carrier-protein]
Step 1 of 2: lipoyl(octanoyl) transferase (EC 2.3.1.181). Genes: lipB (CYR34_06045, A0A2N5EQU9)
  octanoyl-[ACP] + L-lysyl-[protein] = N(6)-octanoyl-L-lysyl-[protein] + holo-[ACP] + H(+) [RHEA:17665]
Step 2 of 2: lipoyl synthase (EC 2.8.1.8). Genes: lipA (CYR34_06055, A0A2N5EQE1)
  [[Fe-S] cluster scaffold protein carrying a second [4Fe-4S](2+) cluster] + N(6)-octanoyl-L-lysyl-[protein] + 2 oxidized [2Fe-2S]-[ferredoxin] + 2 S-adenosyl-L-methionine + 4 H(+) = [[Fe-S] cluster scaffold protein] + N(6)-[(R)-dihydrolipoyl]-L-lysyl-[protein] + 4 Fe(3+) + 2 hydrogen sulfide + 2 5'-deoxyadenosine + 2 L-methionine + 2 reduced [2Fe-2S]-[ferredoxin] [RHEA:16585]
